Gluconeogenesis in Sulfurimonas gotlandica GD1

Class: Carbohydrate biosynthesis. Proteins placed by automatic annotation (unreviewed entries).

Member: pyruvate, water dikinase (EC 2.7.9.2). Genes: ppsA (SMGD1_1325, B6BH60)
  pyruvate + ATP + H2O = phosphoenolpyruvate + AMP + phosphate + 2 H(+) [RHEA:11364]
Member: triose-phosphate isomerase (EC 5.3.1.1). Genes: tpiA (SMGD1_1789, B6BIF8)
  D-glyceraldehyde 3-phosphate = dihydroxyacetone phosphate [RHEA:18585]
Member: phosphoenolpyruvate carboxykinase (ATP) (EC 4.1.1.49). Genes: pckA (SMGD1_1808, B6BIH6)
  oxaloacetate + ATP = phosphoenolpyruvate + ADP + CO2 [RHEA:18617]
